(S)-3-hydroxy-3-methylglutaryl-CoA degradation in Thielaviopsis punctulata

Class: Metabolic intermediate metabolism. Proteins placed by automatic annotation (unreviewed entries).

Sub-pathway: acetoacetate from (S)-3-hydroxy-3-methylglutaryl-CoA
Step 1 of 1: hydroxymethylglutaryl-CoA lyase (EC 4.1.3.4). Genes: TD95_001958 (A0A0F4ZGL2)
  (3S)-3-hydroxy-3-methylglutaryl-CoA = acetoacetate + acetyl-CoA [RHEA:24404]
